Quorum sensing - Bartonella henselae Houston-1
KEGG pathway bhe02024
Organism: Bartonella henselae Houston-1 (Prokaryotes > Bacteria > Alphaproteobacteria > Bartonella)
The steps and any description are KEGG's general ones. This genome's genes are matched to them by orthology.
Class: Cellular Processes > Cellular community - prokaryotes

Genes:
  hfq (BH07490): Host factor-I protein [K03666]
  BH06440: 2-dehydro-3-deoxyphosphoheptonatealdolase [K01626; EC 2.5.1.54]
  BH14980: hypothetical protein [K20267]
  livJ (BH08290): Branched chain aa ABC transporter, periplasmic aa-binding protein [K01999]
  livH (BH08280): Branched chain amino acid ABC transporter, permease protein [K01997]
  livM (BH08270): High-affinity branched-chain amino acid transporter, permease protein [K01998]
  livG (BH08260): High-affinity branched-chain amino acid transport, ATP-binding protein [K01995]
  livF (BH08250): High-affinity branched-chain amino acid transport, ATP-binding protein [K01996]
  BH12690: Transcriptional regulator [K09823]
  ribD (BH07560): Riboflavin biosynthesis protein ribD [K11752; EC 3.5.4.26, 1.1.1.193]
  BH08740: Transmembrane protein [K02035]
  BH12180: ABC transporter, periplasmic oligopeptide-binding protein [K02035]
  BH12230: ABC transporter, periplasmic oligopeptide-binding protein [K02035]
  BH12170: ABC transporter permease protein [K02033]
  BH12160: ABC transporter, permease protein [K02034]
  oppD (BH12150): Oligopeptide transport ATP-binding protein [K02031]
  BH12140: ABC transporter, ATP-binding protein [K02032]
  BH12410: hypothetical protein [K03217]
  secD (BH10830): Protein-export membrane protein [K12257]
  secE (BH06040): Preprotein translocase secE subunit [K03073]
  BH05690: Protein-export membrane protein [K03075]
  secY (BH10310): Preprotein translocase secY subunit [K03076]
  BH05640: Hypothetical protein [K03210]
  secA (BH01990): Preprotein translocase secA subunit [K03070; EC 7.4.2.8]
  ftsY (BH16620): Cell division protein ftsY [K03110]
  secB (BH01020): Protein-export protein SecB [K03071]
  ffh (BH16040): Signal recognition particle protein [K03106; EC 3.6.5.4]
